Amino acid metabolism > biosynthesis > shikimate family > phenylalanine and tyrosine > arogenate dehydrogenase (ADH)
Olea europaea, MapMan bin assignment (PLAZA 5.0)

Identifier: 4.1.5.2.3
Parent bin: Amino acid metabolism > biosynthesis > shikimate family > phenylalanine and tyrosine

Genes assigned to this bin (7):
Oeu000529.1, Oeu007099.1, Oeu008082.1, Oeu008085.1, Oeu051713.1, Oeu052739.1, Oeu055943.1
